Organism: Arabidopsis thaliana
Source: MapMan bin assignment (MapMan store resource 532)

Hydroxycinnamoyl-CoA acyltransferase (3):
DCF, FACT, RWP1

MapMan bin: Cell wall organisation > cutin and suberin > alkyl-hydrocinnamate biosynthesis
Identifier: 21.9.2
Parent bin: Cell wall organisation > cutin and suberin
Child terms with annotated genes: Cell wall organisation > cutin and suberin > alkyl-hydrocinnamate biosynthesis > hydroxycinnamoyl-CoA acyltransferase (3)
